Organism: Oryza sativa Japonica Group
Source: PlantRegMap (part 3 of 3)

Genes with the motif in their promoter, continued:
LOC_Os08g04790, LOC_Os08g04939, LOC_Os08g05020, LOC_Os08g05090, LOC_Os08g05140, LOC_Os08g05250, LOC_Os08g05320, LOC_Os08g05470, LOC_Os08g05540, LOC_Os08g05550, LOC_Os08g05660, LOC_Os08g05840, LOC_Os08g06020, LOC_Os08g06120, LOC_Os08g06460, LOC_Os08g06480, LOC_Os08g06500, LOC_Os08g06690, LOC_Os08g06790, LOC_Os08g06810, LOC_Os08g06890, LOC_Os08g07000, LOC_Os08g07030, LOC_Os08g07200, LOC_Os08g07300,
LOC_Os08g08230, LOC_Os08g08760, LOC_Os08g08860, LOC_Os08g09230, LOC_Os08g09260, LOC_Os08g09270, LOC_Os08g09320, LOC_Os08g09370, LOC_Os08g09570, LOC_Os08g09630, LOC_Os08g09660, LOC_Os08g09700, LOC_Os08g09850, LOC_Os08g09930, LOC_Os08g10140, LOC_Os08g10560, LOC_Os08g10570, LOC_Os08g10690, LOC_Os08g10700, LOC_Os08g10740, LOC_Os08g10790, LOC_Os08g11020, LOC_Os08g11100, LOC_Os08g11170, LOC_Os08g11220,
LOC_Os08g11620, LOC_Os08g11720, LOC_Os08g11900, LOC_Os08g11920, LOC_Os08g11960, LOC_Os08g11970, LOC_Os08g12080, LOC_Os08g12820, LOC_Os08g12850, LOC_Os08g13390, LOC_Os08g13530, LOC_Os08g13640, LOC_Os08g13680, LOC_Os08g13820, LOC_Os08g14220, LOC_Os08g14430, LOC_Os08g14450, LOC_Os08g14460, LOC_Os08g14550, LOC_Os08g14570, LOC_Os08g14580, LOC_Os08g14590, LOC_Os08g14780, LOC_Os08g15430, LOC_Os08g15444,
LOC_Os08g15460, LOC_Os08g15620, LOC_Os08g16130, LOC_Os08g16300, LOC_Os08g16570, LOC_Os08g16610, LOC_Os08g16670, LOC_Os08g16730, LOC_Os08g16800, LOC_Os08g16914, LOC_Os08g17160, LOC_Os08g17250, LOC_Os08g17370, LOC_Os08g17380, LOC_Os08g17480, LOC_Os08g17620, LOC_Os08g17650, LOC_Os08g17655, LOC_Os08g17900, LOC_Os08g18070, LOC_Os08g18110, LOC_Os08g18860, LOC_Os08g19000, LOC_Os08g19140, LOC_Os08g19150,
LOC_Os08g19170, LOC_Os08g19210, LOC_Os08g19240, LOC_Os08g19270, LOC_Os08g19640, LOC_Os08g19660, LOC_Os08g19730, LOC_Os08g19840, LOC_Os08g19960, LOC_Os08g20310, LOC_Os08g20359, LOC_Os08g20379, LOC_Os08g20750, LOC_Os08g20820, LOC_Os08g21124, LOC_Os08g21200, LOC_Os08g21280, LOC_Os08g21450, LOC_Os08g21500, LOC_Os08g21660, LOC_Os08g21670, LOC_Os08g21770, LOC_Os08g21810, LOC_Os08g21950, LOC_Os08g21960,
LOC_Os08g22026, LOC_Os08g22170, LOC_Os08g22250, LOC_Os08g22284, LOC_Os08g22330, LOC_Os08g22600, LOC_Os08g22604, LOC_Os08g22660, LOC_Os08g22740, LOC_Os08g22780, LOC_Os08g22920, LOC_Os08g22980, LOC_Os08g23030, LOC_Os08g23060, LOC_Os08g23100, LOC_Os08g23110, LOC_Os08g23130, LOC_Os08g23230, LOC_Os08g23240, LOC_Os08g23280, LOC_Os08g23500, LOC_Os08g23530, LOC_Os08g23700, LOC_Os08g23730, LOC_Os08g23810,
LOC_Os08g23829, LOC_Os08g23849, LOC_Os08g23940, LOC_Os08g24380, LOC_Os08g24530, LOC_Os08g24550, LOC_Os08g24700, LOC_Os08g25060, LOC_Os08g25140, LOC_Os08g25230, LOC_Os08g25270, LOC_Os08g25280, LOC_Os08g25340, LOC_Os08g25350, LOC_Os08g25540, LOC_Os08g25560, LOC_Os08g25720, LOC_Os08g25820, LOC_Os08g26030, LOC_Os08g26060, LOC_Os08g26140, LOC_Os08g26200, LOC_Os08g26390, LOC_Os08g26470, LOC_Os08g26480,
LOC_Os08g26544, LOC_Os08g26630, LOC_Os08g26920, LOC_Os08g27070, LOC_Os08g27080, LOC_Os08g27150, LOC_Os08g27160, LOC_Os08g27710, LOC_Os08g27850, LOC_Os08g28120, LOC_Os08g28380, LOC_Os08g28630, LOC_Os08g28870, LOC_Os08g28930, LOC_Os08g28940, LOC_Os08g28960, LOC_Os08g29150, LOC_Os08g29160, LOC_Os08g29180, LOC_Os08g29300, LOC_Os08g29350, LOC_Os08g29430, LOC_Os08g29470, LOC_Os08g29650, LOC_Os08g29690,
LOC_Os08g29780, LOC_Os08g29870, LOC_Os08g30240, LOC_Os08g30380, LOC_Os08g30460, LOC_Os08g30690, LOC_Os08g30730, LOC_Os08g30740, LOC_Os08g30750, LOC_Os08g30820, LOC_Os08g30830, LOC_Os08g31120, LOC_Os08g31470, LOC_Os08g31620, LOC_Os08g31630, LOC_Os08g31649, LOC_Os08g31730, LOC_Os08g31810, LOC_Os08g32100, LOC_Os08g32200, LOC_Os08g32220, LOC_Os08g32440, LOC_Os08g32570, LOC_Os08g32680, LOC_Os08g32900,
LOC_Os08g33020, LOC_Os08g33082, LOC_Os08g33120, LOC_Os08g33160, LOC_Os08g33290, LOC_Os08g33440, LOC_Os08g33470, LOC_Os08g33730, LOC_Os08g33810, LOC_Os08g33860, LOC_Os08g34000, LOC_Os08g34130, LOC_Os08g34170, LOC_Os08g34200, LOC_Os08g34210, LOC_Os08g34310, LOC_Os08g34380, LOC_Os08g34560, LOC_Os08g34570, LOC_Os08g34660, LOC_Os08g34940, LOC_Os08g35100, LOC_Os08g35110, LOC_Os08g35340, LOC_Os08g35500,
LOC_Os08g35530, LOC_Os08g35610, LOC_Os08g35665, LOC_Os08g35910, LOC_Os08g35920, LOC_Os08g35990, LOC_Os08g36120, LOC_Os08g36460, LOC_Os08g36490, LOC_Os08g36590, LOC_Os08g36610, LOC_Os08g36920, LOC_Os08g37350, LOC_Os08g37380, LOC_Os08g37456, LOC_Os08g37600, LOC_Os08g37605, LOC_Os08g37680, LOC_Os08g37850, LOC_Os08g37960, LOC_Os08g38050, LOC_Os08g38060, LOC_Os08g38100, LOC_Os08g38140, LOC_Os08g38220,
LOC_Os08g38240, LOC_Os08g38330, LOC_Os08g38410, LOC_Os08g38450, LOC_Os08g38720, LOC_Os08g38820, LOC_Os08g38830, LOC_Os08g39060, LOC_Os08g39090, LOC_Os08g39140, LOC_Os08g39300, LOC_Os08g39350, LOC_Os08g39380, LOC_Os08g39600, LOC_Os08g39610, LOC_Os08g39980, LOC_Os08g40060, LOC_Os08g40080, LOC_Os08g40410, LOC_Os08g40510, LOC_Os08g40555, LOC_Os08g40560, LOC_Os08g40750, LOC_Os08g40850, LOC_Os08g40860,
LOC_Os08g40930, LOC_Os08g40970, LOC_Os08g41010, LOC_Os08g41110, LOC_Os08g41340, LOC_Os08g41350, LOC_Os08g41370, LOC_Os08g41380, LOC_Os08g41400, LOC_Os08g41630, LOC_Os08g41860, LOC_Os08g41880, LOC_Os08g41980, LOC_Os08g42000, LOC_Os08g42010, LOC_Os08g42050, LOC_Os08g42080, LOC_Os08g42110, LOC_Os08g42180, LOC_Os08g42370, LOC_Os08g42440, LOC_Os08g42550, LOC_Os08g42570, LOC_Os08g42590, LOC_Os08g42610,
LOC_Os08g42820, LOC_Os08g42880, LOC_Os08g43040, LOC_Os08g43130, LOC_Os08g43160, LOC_Os08g43230, LOC_Os08g43250, LOC_Os08g43380, LOC_Os08g43400, LOC_Os08g43480, LOC_Os08g43580, LOC_Os08g44050, LOC_Os08g44070, LOC_Os08g44110, LOC_Os08g44210, LOC_Os08g44560, LOC_Os08g44600, LOC_Os08g44900, LOC_Os09g01160, LOC_Os09g01200, LOC_Os09g01280, LOC_Os09g01620, LOC_Os09g01670, LOC_Os09g01680, LOC_Os09g01690,
LOC_Os09g02130, LOC_Os09g02214, LOC_Os09g02860, LOC_Os09g03010, LOC_Os09g03190, LOC_Os09g03230, LOC_Os09g03250, LOC_Os09g03260, LOC_Os09g03300, LOC_Os09g03310, LOC_Os09g03370, LOC_Os09g03380, LOC_Os09g03390, LOC_Os09g03450, LOC_Os09g03480, LOC_Os09g03540, LOC_Os09g03670, LOC_Os09g03820, LOC_Os09g03920, LOC_Os09g03960, LOC_Os09g04110, LOC_Os09g04140, LOC_Os09g04370, LOC_Os09g04720, LOC_Os09g04995,
LOC_Os09g05030, LOC_Os09g06300, LOC_Os09g06360, LOC_Os09g06380, LOC_Os09g06420, LOC_Os09g06540, LOC_Os09g06610, LOC_Os09g06634, LOC_Os09g06760, LOC_Os09g06900, LOC_Os09g07360, LOC_Os09g07490, LOC_Os09g07630, LOC_Os09g07800, LOC_Os09g07960, LOC_Os09g08000, LOC_Os09g08610, LOC_Os09g09090, LOC_Os09g09130, LOC_Os09g09210, LOC_Os09g09360, LOC_Os09g09690, LOC_Os09g10020, LOC_Os09g10180, LOC_Os09g10201,
LOC_Os09g10204, LOC_Os09g10280, LOC_Os09g10290, LOC_Os09g10370, LOC_Os09g10730, LOC_Os09g10780, LOC_Os09g10860, LOC_Os09g11140, LOC_Os09g11150, LOC_Os09g11240, LOC_Os09g11290, LOC_Os09g11370, LOC_Os09g11540, LOC_Os09g11700, LOC_Os09g12270, LOC_Os09g12300, LOC_Os09g12310, LOC_Os09g12500, LOC_Os09g12540, LOC_Os09g12600, LOC_Os09g12910, LOC_Os09g12920, LOC_Os09g12950, LOC_Os09g13010, LOC_Os09g13420,
LOC_Os09g13450, LOC_Os09g13530, LOC_Os09g13600, LOC_Os09g13740, LOC_Os09g13890, LOC_Os09g13910, LOC_Os09g13920, LOC_Os09g14190, LOC_Os09g14240, LOC_Os09g14290, LOC_Os09g14350, LOC_Os09g14410, LOC_Os09g14550, LOC_Os09g14690, LOC_Os09g14840, LOC_Os09g14910, LOC_Os09g15284, LOC_Os09g15320, LOC_Os09g15400, LOC_Os09g15420, LOC_Os09g15430, LOC_Os09g15590, LOC_Os09g15600, LOC_Os09g15770, LOC_Os09g15870,
LOC_Os09g16130, LOC_Os09g16440, LOC_Os09g16490, LOC_Os09g16620, LOC_Os09g16720, LOC_Os09g16750, LOC_Os09g17300, LOC_Os09g17770, LOC_Os09g17930, LOC_Os09g17970, LOC_Os09g18320, LOC_Os09g19150, LOC_Os09g19520, LOC_Os09g19580, LOC_Os09g19640, LOC_Os09g19690, LOC_Os09g19840, LOC_Os09g19850, LOC_Os09g19910, LOC_Os09g19920, LOC_Os09g20320, LOC_Os09g20340, LOC_Os09g20350, LOC_Os09g20370, LOC_Os09g20400,
LOC_Os09g20480, LOC_Os09g20490, LOC_Os09g20500, LOC_Os09g20510, LOC_Os09g20660, LOC_Os09g20860, LOC_Os09g20890, LOC_Os09g20910, LOC_Os09g20920, LOC_Os09g20930, LOC_Os09g21040, LOC_Os09g21410, LOC_Os09g21540, LOC_Os09g21630, LOC_Os09g21930, LOC_Os09g23110, LOC_Os09g23150, LOC_Os09g23399, LOC_Os09g23595, LOC_Os09g23650, LOC_Os09g23660, LOC_Os09g23700, LOC_Os09g23730, LOC_Os09g23850, LOC_Os09g23894,
LOC_Os09g24170, LOC_Os09g24320, LOC_Os09g24430, LOC_Os09g24600, LOC_Os09g24610, LOC_Os09g24640, LOC_Os09g24830, LOC_Os09g24910, LOC_Os09g24970, LOC_Os09g25400, LOC_Os09g25480, LOC_Os09g25530, LOC_Os09g25570, LOC_Os09g25640, LOC_Os09g25740, LOC_Os09g26240, LOC_Os09g26290, LOC_Os09g26390, LOC_Os09g26700, LOC_Os09g26820, LOC_Os09g26930, LOC_Os09g27060, LOC_Os09g27120, LOC_Os09g27270, LOC_Os09g27330,
LOC_Os09g27460, LOC_Os09g27470, LOC_Os09g27570, LOC_Os09g27590, LOC_Os09g27740, LOC_Os09g28090, LOC_Os09g28100, LOC_Os09g28120, LOC_Os09g28530, LOC_Os09g28840, LOC_Os09g28860, LOC_Os09g29070, LOC_Os09g29110, LOC_Os09g29150, LOC_Os09g29190, LOC_Os09g29284, LOC_Os09g29370, LOC_Os09g29430, LOC_Os09g29680, LOC_Os09g29850, LOC_Os09g29910, LOC_Os09g29980, LOC_Os09g30000, LOC_Os09g30070, LOC_Os09g30170,
LOC_Os09g30210, LOC_Os09g30446, LOC_Os09g30478, LOC_Os09g30970, LOC_Os09g31050, LOC_Os09g31060, LOC_Os09g31454, LOC_Os09g31462, LOC_Os09g31494, LOC_Os09g31970, LOC_Os09g32050, LOC_Os09g32095, LOC_Os09g32240, LOC_Os09g32250, LOC_Os09g32320, LOC_Os09g32540, LOC_Os09g32560, LOC_Os09g32690, LOC_Os09g32700, LOC_Os09g32968, LOC_Os09g32972, LOC_Os09g33450, LOC_Os09g33610, LOC_Os09g33780, LOC_Os09g33820,
LOC_Os09g33830, LOC_Os09g33950, LOC_Os09g33980, LOC_Os09g34100, LOC_Os09g34170, LOC_Os09g34330, LOC_Os09g34950, LOC_Os09g35620, LOC_Os09g35850, LOC_Os09g35960, LOC_Os09g36000, LOC_Os09g36010, LOC_Os09g36110, LOC_Os09g36190, LOC_Os09g36220, LOC_Os09g36270, LOC_Os09g36300, LOC_Os09g36310, LOC_Os09g36640, LOC_Os09g36660, LOC_Os09g36670, LOC_Os09g36710, LOC_Os09g36860, LOC_Os09g36910, LOC_Os09g37012,
LOC_Os09g37510, LOC_Os09g37540, LOC_Os09g37860, LOC_Os09g37910, LOC_Os09g38020, LOC_Os09g38340, LOC_Os09g38400, LOC_Os09g38710, LOC_Os09g38768, LOC_Os09g39380, LOC_Os09g39390, LOC_Os09g39650, LOC_Os09g39850, LOC_Os10g01006, LOC_Os10g01540, LOC_Os10g01580, LOC_Os10g01770, LOC_Os10g01970, LOC_Os10g02140, LOC_Os10g02450, LOC_Os10g02630, LOC_Os10g02680, LOC_Os10g03180, LOC_Os10g03370, LOC_Os10g03420,
LOC_Os10g03550, LOC_Os10g03590, LOC_Os10g03700, LOC_Os10g03750, LOC_Os10g03770, LOC_Os10g03960, LOC_Os10g04000, LOC_Os10g04010, LOC_Os10g04040, LOC_Os10g04110, LOC_Os10g04870, LOC_Os10g04950, LOC_Os10g05050, LOC_Os10g05150, LOC_Os10g05210, LOC_Os10g05230, LOC_Os10g05360, LOC_Os10g05460, LOC_Os10g05550, LOC_Os10g05695, LOC_Os10g05720, LOC_Os10g05730, LOC_Os10g06240, LOC_Os10g06310, LOC_Os10g06450,
LOC_Os10g06670, LOC_Os10g07060, LOC_Os10g07080, LOC_Os10g07150, LOC_Os10g07270, LOC_Os10g07280, LOC_Os10g07340, LOC_Os10g07440, LOC_Os10g07460, LOC_Os10g07574, LOC_Os10g07990, LOC_Os10g08006, LOC_Os10g08110, LOC_Os10g08400, LOC_Os10g08520, LOC_Os10g08590, LOC_Os10g08740, LOC_Os10g08760, LOC_Os10g08800, LOC_Os10g08840, LOC_Os10g08980, LOC_Os10g09030, LOC_Os10g09529, LOC_Os10g09690, LOC_Os10g09950,
LOC_Os10g10020, LOC_Os10g10160, LOC_Os10g10175, LOC_Os10g10890, LOC_Os10g10904, LOC_Os10g10929, LOC_Os10g11100, LOC_Os10g11110, LOC_Os10g11400, LOC_Os10g11640, LOC_Os10g11680, LOC_Os10g11954, LOC_Os10g12240, LOC_Os10g12548, LOC_Os10g13360, LOC_Os10g13650, LOC_Os10g13780, LOC_Os10g13900, LOC_Os10g14940, LOC_Os10g15079, LOC_Os10g15164, LOC_Os10g16530, LOC_Os10g16620, LOC_Os10g16800, LOC_Os10g17370,
LOC_Os10g17700, LOC_Os10g17780, LOC_Os10g17980, LOC_Os10g18470, LOC_Os10g18500, LOC_Os10g18840, LOC_Os10g18910, LOC_Os10g19080, LOC_Os10g19210, LOC_Os10g19850, LOC_Os10g19904, LOC_Os10g20139, LOC_Os10g20210, LOC_Os10g20250, LOC_Os10g20500, LOC_Os10g20630, LOC_Os10g20690, LOC_Os10g20720, LOC_Os10g20990, LOC_Os10g21440, LOC_Os10g21490, LOC_Os10g21574, LOC_Os10g21690, LOC_Os10g22030, LOC_Os10g22039,
LOC_Os10g22580, LOC_Os10g22680, LOC_Os10g22750, LOC_Os10g22970, LOC_Os10g23860, LOC_Os10g23884, LOC_Os10g23890, LOC_Os10g24090, LOC_Os10g24240, LOC_Os10g24350, LOC_Os10g24500, LOC_Os10g24530, LOC_Os10g24600, LOC_Os10g24610, LOC_Os10g25060, LOC_Os10g25230, LOC_Os10g25260, LOC_Os10g25450, LOC_Os10g25830, LOC_Os10g26190, LOC_Os10g26510, LOC_Os10g26990, LOC_Os10g27050, LOC_Os10g27120, LOC_Os10g27260,
LOC_Os10g27320, LOC_Os10g27340, LOC_Os10g27350, LOC_Os10g27360, LOC_Os10g27460, LOC_Os10g27470, LOC_Os10g28190, LOC_Os10g28480, LOC_Os10g28580, LOC_Os10g28620, LOC_Os10g28690, LOC_Os10g28790, LOC_Os10g29250, LOC_Os10g29260, LOC_Os10g29300, LOC_Os10g29310, LOC_Os10g29320, LOC_Os10g29390, LOC_Os10g29430, LOC_Os10g29640, LOC_Os10g29690, LOC_Os10g30080, LOC_Os10g30140, LOC_Os10g30220, LOC_Os10g30280,
LOC_Os10g30580, LOC_Os10g30750, LOC_Os10g30850, LOC_Os10g30890, LOC_Os10g31030, LOC_Os10g31050, LOC_Os10g31390, LOC_Os10g31760, LOC_Os10g31770, LOC_Os10g31810, LOC_Os10g31840, LOC_Os10g32010, LOC_Os10g32090, LOC_Os10g32100, LOC_Os10g32150, LOC_Os10g32240, LOC_Os10g32444, LOC_Os10g32680, LOC_Os10g32710, LOC_Os10g32970, LOC_Os10g33270, LOC_Os10g33290, LOC_Os10g33800, LOC_Os10g33855, LOC_Os10g33920,
LOC_Os10g34260, LOC_Os10g34300, LOC_Os10g34320, LOC_Os10g34330, LOC_Os10g34340, LOC_Os10g34390, LOC_Os10g34400, LOC_Os10g34490, LOC_Os10g34500, LOC_Os10g34520, LOC_Os10g34540, LOC_Os10g34550, LOC_Os10g34704, LOC_Os10g34980, LOC_Os10g35050, LOC_Os10g35060, LOC_Os10g35070, LOC_Os10g35110, LOC_Os10g35140, LOC_Os10g35220, LOC_Os10g35310, LOC_Os10g35380, LOC_Os10g35520, LOC_Os10g35550, LOC_Os10g35840,
LOC_Os10g35870, LOC_Os10g36710, LOC_Os10g36750, LOC_Os10g36760, LOC_Os10g36880, LOC_Os10g36984, LOC_Os10g37190, LOC_Os10g37480, LOC_Os10g37680, LOC_Os10g37690, LOC_Os10g37880, LOC_Os10g37899, LOC_Os10g37960, LOC_Os10g37970, LOC_Os10g38060, LOC_Os10g38100, LOC_Os10g38170, LOC_Os10g38570, LOC_Os10g39120, LOC_Os10g39200, LOC_Os10g39210, LOC_Os10g39280, LOC_Os10g39480, LOC_Os10g39540, LOC_Os10g39690,
LOC_Os10g39720, LOC_Os10g39810, LOC_Os10g39870, LOC_Os10g39900, LOC_Os10g39930, LOC_Os10g39932, LOC_Os10g40080, LOC_Os10g40200, LOC_Os10g40300, LOC_Os10g40370, LOC_Os10g40550, LOC_Os10g40555, LOC_Os10g40590, LOC_Os10g40640, LOC_Os10g40660, LOC_Os10g40920, LOC_Os10g41070, LOC_Os10g41083, LOC_Os10g41090, LOC_Os10g41110, LOC_Os10g41120, LOC_Os10g41150, LOC_Os10g41180, LOC_Os10g41190, LOC_Os10g41230,
LOC_Os10g41240, LOC_Os10g41340, LOC_Os10g41490, LOC_Os10g41510, LOC_Os10g41640, LOC_Os10g41650, LOC_Os10g41820, LOC_Os10g41829, LOC_Os10g41880, LOC_Os10g42100, LOC_Os10g42170, LOC_Os10g42190, LOC_Os10g42240, LOC_Os10g42270, LOC_Os10g42320, LOC_Os10g42490, LOC_Os10g42710, LOC_Os10g42940, LOC_Os10g42970, LOC_Os11g01170, LOC_Os11g01400, LOC_Os11g01510, LOC_Os11g01520, LOC_Os11g01580, LOC_Os11g01670,
LOC_Os11g01760, LOC_Os11g01830, LOC_Os11g01980, LOC_Os11g02030, LOC_Os11g02110, LOC_Os11g02360, LOC_Os11g02440, LOC_Os11g02510, LOC_Os11g02540, LOC_Os11g02600, LOC_Os11g02630, LOC_Os11g02650, LOC_Os11g02660, LOC_Os11g02810, LOC_Os11g02840, LOC_Os11g02850, LOC_Os11g03180, LOC_Os11g03460, LOC_Os11g03590, LOC_Os11g03700, LOC_Os11g03730, LOC_Os11g03750, LOC_Os11g03970, LOC_Os11g04210, LOC_Os11g04370,
LOC_Os11g04690, LOC_Os11g04850, LOC_Os11g04920, LOC_Os11g04990, LOC_Os11g05020, LOC_Os11g05070, LOC_Os11g05180, LOC_Os11g05310, LOC_Os11g05460, LOC_Os11g05494, LOC_Os11g05500, LOC_Os11g05552, LOC_Os11g05556, LOC_Os11g05630, LOC_Os11g05790, LOC_Os11g05800, LOC_Os11g05810, LOC_Os11g05850, LOC_Os11g05960, LOC_Os11g05990, LOC_Os11g06040, LOC_Os11g06410, LOC_Os11g06530, LOC_Os11g06540, LOC_Os11g06590,
LOC_Os11g06595, LOC_Os11g06690, LOC_Os11g06930, LOC_Os11g06950, LOC_Os11g06970, LOC_Os11g07030, LOC_Os11g07050, LOC_Os11g07280, LOC_Os11g07370, LOC_Os11g07450, LOC_Os11g07600, LOC_Os11g07660, LOC_Os11g07900, LOC_Os11g08180, LOC_Os11g08210, LOC_Os11g08440, LOC_Os11g08445, LOC_Os11g08470, LOC_Os11g08590, LOC_Os11g08720, LOC_Os11g08740, LOC_Os11g08880, LOC_Os11g08900, LOC_Os11g08970, LOC_Os11g08980,
LOC_Os11g09375, LOC_Os11g09418, LOC_Os11g09700, LOC_Os11g09820, LOC_Os11g09910, LOC_Os11g10090, LOC_Os11g10100, LOC_Os11g10540, LOC_Os11g10810, LOC_Os11g10910, LOC_Os11g10960, LOC_Os11g10990, LOC_Os11g11500, LOC_Os11g11520, LOC_Os11g11600, LOC_Os11g11610, LOC_Os11g11850, LOC_Os11g11860, LOC_Os11g12220, LOC_Os11g12290, LOC_Os11g12600, LOC_Os11g12650, LOC_Os11g12874, LOC_Os11g13420, LOC_Os11g13560,
LOC_Os11g13650, LOC_Os11g13830, LOC_Os11g14000, LOC_Os11g14010, LOC_Os11g14020, LOC_Os11g14030, LOC_Os11g14060, LOC_Os11g14220, LOC_Os11g14370, LOC_Os11g14400, LOC_Os11g14560, LOC_Os11g14610, LOC_Os11g14850, LOC_Os11g14950, LOC_Os11g14990, LOC_Os11g15000, LOC_Os11g15150, LOC_Os11g15580, LOC_Os11g16280, LOC_Os11g16390, LOC_Os11g16740, LOC_Os11g16810, LOC_Os11g17060, LOC_Os11g17380, LOC_Os11g17570,
LOC_Os11g17600, LOC_Os11g17810, LOC_Os11g17940, LOC_Os11g18250, LOC_Os11g18520, LOC_Os11g18600, LOC_Os11g18680, LOC_Os11g18770, LOC_Os11g18880, LOC_Os11g18890, LOC_Os11g18919, LOC_Os11g18970, LOC_Os11g18980, LOC_Os11g19020, LOC_Os11g19220, LOC_Os11g19270, LOC_Os11g19300, LOC_Os11g19400, LOC_Os11g19480, LOC_Os11g19580, LOC_Os11g19680, LOC_Os11g19690, LOC_Os11g19810, LOC_Os11g19970, LOC_Os11g20040,
LOC_Os11g20050, LOC_Os11g22010, LOC_Os11g22040, LOC_Os11g22050, LOC_Os11g22130, LOC_Os11g22360, LOC_Os11g22440, LOC_Os11g22470, LOC_Os11g22650, LOC_Os11g22720, LOC_Os11g22880, LOC_Os11g24090, LOC_Os11g24120, LOC_Os11g24310, LOC_Os11g24570, LOC_Os11g24640, LOC_Os11g24800, LOC_Os11g24900, LOC_Os11g25410, LOC_Os11g25440, LOC_Os11g25530, LOC_Os11g25760, LOC_Os11g25880, LOC_Os11g25980, LOC_Os11g26030,
LOC_Os11g26060, LOC_Os11g26070, LOC_Os11g26080, LOC_Os11g26150, LOC_Os11g26160, LOC_Os11g26210, LOC_Os11g26290, LOC_Os11g26450, LOC_Os11g26530, LOC_Os11g26840, LOC_Os11g26900, LOC_Os11g27710, LOC_Os11g28290, LOC_Os11g28340, LOC_Os11g28380, LOC_Os11g28480, LOC_Os11g29140, LOC_Os11g29370, LOC_Os11g29380, LOC_Os11g29620, LOC_Os11g29810, LOC_Os11g29850, LOC_Os11g29930, LOC_Os11g30410, LOC_Os11g30430,
LOC_Os11g30520, LOC_Os11g30570, LOC_Os11g30950, LOC_Os11g31060, LOC_Os11g31220, LOC_Os11g31310, LOC_Os11g31440, LOC_Os11g31480, LOC_Os11g31740, LOC_Os11g31750, LOC_Os11g31880, LOC_Os11g32260, LOC_Os11g32360, LOC_Os11g32369, LOC_Os11g32380, LOC_Os11g32470, LOC_Os11g32480, LOC_Os11g32880, LOC_Os11g33050, LOC_Os11g33134, LOC_Os11g33170, LOC_Os11g33380, LOC_Os11g34020, LOC_Os11g34080, LOC_Os11g34140,
LOC_Os11g34150, LOC_Os11g34230, LOC_Os11g34300, LOC_Os11g34305, LOC_Os11g34330, LOC_Os11g34450, LOC_Os11g34470, LOC_Os11g34580, LOC_Os11g34640, LOC_Os11g34690, LOC_Os11g34700, LOC_Os11g34710, LOC_Os11g34720, LOC_Os11g34790, LOC_Os11g34824, LOC_Os11g34840, LOC_Os11g34870, LOC_Os11g34950, LOC_Os11g35060, LOC_Os11g35110, LOC_Os11g36030, LOC_Os11g36070, LOC_Os11g36260, LOC_Os11g36280, LOC_Os11g36430,
LOC_Os11g36490, LOC_Os11g36570, LOC_Os11g36890, LOC_Os11g37090, LOC_Os11g37100, LOC_Os11g37140, LOC_Os11g37320, LOC_Os11g37510, LOC_Os11g37540, LOC_Os11g37560, LOC_Os11g37670, LOC_Os11g37730, LOC_Os11g37910, LOC_Os11g37980, LOC_Os11g38000, LOC_Os11g38190, LOC_Os11g38250, LOC_Os11g38260, LOC_Os11g38280, LOC_Os11g38840, LOC_Os11g38900, LOC_Os11g39240, LOC_Os11g39270, LOC_Os11g39430, LOC_Os11g39460,
LOC_Os11g39630, LOC_Os11g39890, LOC_Os11g40140, LOC_Os11g40150, LOC_Os11g40249, LOC_Os11g40480, LOC_Os11g40760, LOC_Os11g41140, LOC_Os11g41310, LOC_Os11g41370, LOC_Os11g41580, LOC_Os11g41700, LOC_Os11g42030, LOC_Os11g42340, LOC_Os11g42450, LOC_Os11g42670, LOC_Os11g42790, LOC_Os11g43000, LOC_Os11g43330, LOC_Os11g43450, LOC_Os11g43510, LOC_Os11g43600, LOC_Os11g43710, LOC_Os11g43760, LOC_Os11g43800,
LOC_Os11g43880, LOC_Os11g43950, LOC_Os11g44310, LOC_Os11g45100, LOC_Os11g45170, LOC_Os11g45270, LOC_Os11g45290, LOC_Os11g45295, LOC_Os11g45420, LOC_Os11g45520, LOC_Os11g45570, LOC_Os11g45620, LOC_Os11g45710, LOC_Os11g45940, LOC_Os11g45960, LOC_Os11g46150, LOC_Os11g46220, LOC_Os11g46230, LOC_Os11g46280, LOC_Os11g47442, LOC_Os11g47443, LOC_Os11g47494, LOC_Os11g47740, LOC_Os11g47860, LOC_Os12g01170,
LOC_Os12g01310, LOC_Os12g01680, LOC_Os12g01830, LOC_Os12g01955, LOC_Os12g01970, LOC_Os12g01980, LOC_Os12g02430, LOC_Os12g02520, LOC_Os12g02589, LOC_Os12g02620, LOC_Os12g02660, LOC_Os12g02820, LOC_Os12g03180, LOC_Os12g03450, LOC_Os12g03470, LOC_Os12g03810, LOC_Os12g03860, LOC_Os12g04160, LOC_Os12g04490, LOC_Os12g04640, LOC_Os12g04740, LOC_Os12g05050, LOC_Os12g05060, LOC_Os12g05450, LOC_Os12g05550,
LOC_Os12g05740, LOC_Os12g05760, LOC_Os12g05980, LOC_Os12g06180, LOC_Os12g06190, LOC_Os12g06270, LOC_Os12g06330, LOC_Os12g06335, LOC_Os12g06380, LOC_Os12g06420, LOC_Os12g06490, LOC_Os12g06500, LOC_Os12g06670, LOC_Os12g06700, LOC_Os12g06800, LOC_Os12g06980, LOC_Os12g07020, LOC_Os12g07100, LOC_Os12g07110, LOC_Os12g07180, LOC_Os12g07200, LOC_Os12g07470, LOC_Os12g07500, LOC_Os12g07650, LOC_Os12g07850,
LOC_Os12g07900, LOC_Os12g08010, LOC_Os12g08260, LOC_Os12g08300, LOC_Os12g08400, LOC_Os12g08680, LOC_Os12g08740, LOC_Os12g08760, LOC_Os12g08770, LOC_Os12g08800, LOC_Os12g09180, LOC_Os12g09390, LOC_Os12g09455, LOC_Os12g09570, LOC_Os12g09580, LOC_Os12g09600, LOC_Os12g09630, LOC_Os12g09680, LOC_Os12g10030, LOC_Os12g10320, LOC_Os12g10770, LOC_Os12g10830, LOC_Os12g10990, LOC_Os12g11280, LOC_Os12g12280,
LOC_Os12g12350, LOC_Os12g12400, LOC_Os12g12540, LOC_Os12g12880, LOC_Os12g12950, LOC_Os12g12960, LOC_Os12g13120, LOC_Os12g13140, LOC_Os12g13150, LOC_Os12g13320, LOC_Os12g13410, LOC_Os12g13500, LOC_Os12g13520, LOC_Os12g13530, LOC_Os12g13610, LOC_Os12g13990, LOC_Os12g14070, LOC_Os12g14132, LOC_Os12g14140, LOC_Os12g15130, LOC_Os12g15190, LOC_Os12g15270, LOC_Os12g15330, LOC_Os12g15510, LOC_Os12g15600,
LOC_Os12g15610, LOC_Os12g15640, LOC_Os12g15860, LOC_Os12g15990, LOC_Os12g16450, LOC_Os12g16670, LOC_Os12g17010, LOC_Os12g17090, LOC_Os12g17170, LOC_Os12g17180, LOC_Os12g17270, LOC_Os12g17650, LOC_Os12g17680, LOC_Os12g17810, LOC_Os12g17850, LOC_Os12g18090, LOC_Os12g18130, LOC_Os12g18140, LOC_Os12g18160, LOC_Os12g18190, LOC_Os12g18430, LOC_Os12g18470, LOC_Os12g18650, LOC_Os12g18770, LOC_Os12g18780,
LOC_Os12g19100, LOC_Os12g19230, LOC_Os12g19330, LOC_Os12g19660, LOC_Os12g19780, LOC_Os12g20260, LOC_Os12g20280, LOC_Os12g20360, LOC_Os12g21570, LOC_Os12g21734, LOC_Os12g22030, LOC_Os12g22145, LOC_Os12g22240, LOC_Os12g22670, LOC_Os12g22850, LOC_Os12g22880, LOC_Os12g23090, LOC_Os12g23110, LOC_Os12g23210, LOC_Os12g23230, LOC_Os12g23530, LOC_Os12g23690, LOC_Os12g23920, LOC_Os12g23960, LOC_Os12g23970,
LOC_Os12g24030, LOC_Os12g24040, LOC_Os12g24070, LOC_Os12g24150, LOC_Os12g24350, LOC_Os12g25040, LOC_Os12g25190, LOC_Os12g25370, LOC_Os12g25420, LOC_Os12g25480, LOC_Os12g25660, LOC_Os12g25665, LOC_Os12g25680, LOC_Os12g25880, LOC_Os12g26010, LOC_Os12g26044, LOC_Os12g26220, LOC_Os12g26570, LOC_Os12g26650, LOC_Os12g26700, LOC_Os12g26760, LOC_Os12g27110, LOC_Os12g27140, LOC_Os12g27335, LOC_Os12g27500,
LOC_Os12g27520, LOC_Os12g27530, LOC_Os12g27550, LOC_Os12g27640, LOC_Os12g27770, LOC_Os12g28015, LOC_Os12g28230, LOC_Os12g28260, LOC_Os12g28460, LOC_Os12g28500, LOC_Os12g28630, LOC_Os12g28720, LOC_Os12g28760, LOC_Os12g28930, LOC_Os12g29070, LOC_Os12g29080, LOC_Os12g29110, LOC_Os12g29140, LOC_Os12g29160, LOC_Os12g29300, LOC_Os12g29480, LOC_Os12g29560, LOC_Os12g29840, LOC_Os12g29920, LOC_Os12g30200,
LOC_Os12g30380, LOC_Os12g30420, LOC_Os12g30560, LOC_Os12g30750, LOC_Os12g31370, LOC_Os12g31440, LOC_Os12g31450, LOC_Os12g31640, LOC_Os12g31770, LOC_Os12g31790, LOC_Os12g31800, LOC_Os12g31860, LOC_Os12g31870, LOC_Os12g31880, LOC_Os12g32230, LOC_Os12g32280, LOC_Os12g32284, LOC_Os12g32370, LOC_Os12g32530, LOC_Os12g32560, LOC_Os12g32580, LOC_Os12g32600, LOC_Os12g32630, LOC_Os12g32800, LOC_Os12g32810,
LOC_Os12g32820, LOC_Os12g32910, LOC_Os12g32930, LOC_Os12g32986, LOC_Os12g33470, LOC_Os12g33500, LOC_Os12g33720, LOC_Os12g33770, LOC_Os12g34170, LOC_Os12g34190, LOC_Os12g34240, LOC_Os12g34300, LOC_Os12g34460, LOC_Os12g34470, LOC_Os12g34500, LOC_Os12g34550, LOC_Os12g34796, LOC_Os12g34810, LOC_Os12g34830, LOC_Os12g34960, LOC_Os12g34970, LOC_Os12g35010, LOC_Os12g35020, LOC_Os12g35050, LOC_Os12g35080,
LOC_Os12g35270, LOC_Os12g35280, LOC_Os12g35570, LOC_Os12g35620, LOC_Os12g35680, LOC_Os12g35700, LOC_Os12g35710, LOC_Os12g35750, LOC_Os12g35790, LOC_Os12g36180, LOC_Os12g36420, LOC_Os12g36500, LOC_Os12g36760, LOC_Os12g36770, LOC_Os12g36890, LOC_Os12g37590, LOC_Os12g37610, LOC_Os12g37620, LOC_Os12g37660, LOC_Os12g37790, LOC_Os12g37840, LOC_Os12g37890, LOC_Os12g37920, LOC_Os12g37960, LOC_Os12g37990,
LOC_Os12g38100, LOC_Os12g38180, LOC_Os12g38440, LOC_Os12g38470, LOC_Os12g38540, LOC_Os12g38550, LOC_Os12g38560, LOC_Os12g38660, LOC_Os12g38670, LOC_Os12g38720, LOC_Os12g38795, LOC_Os12g38890, LOC_Os12g39060, LOC_Os12g39080, LOC_Os12g39090, LOC_Os12g39120, LOC_Os12g39130, LOC_Os12g39180, LOC_Os12g39200, LOC_Os12g39320, LOC_Os12g39460, LOC_Os12g39620, LOC_Os12g39630, LOC_Os12g39810, LOC_Os12g39820,
LOC_Os12g39840, LOC_Os12g39860, LOC_Os12g39980, LOC_Os12g40030, LOC_Os12g40120, LOC_Os12g40180, LOC_Os12g40260, LOC_Os12g40380, LOC_Os12g40450, LOC_Os12g40510, LOC_Os12g40770, LOC_Os12g40780, LOC_Os12g40800, LOC_Os12g40830, LOC_Os12g40920, LOC_Os12g40980, LOC_Os12g41130, LOC_Os12g41180, LOC_Os12g41190, LOC_Os12g41250, LOC_Os12g41350, LOC_Os12g41370, LOC_Os12g41620, LOC_Os12g41634, LOC_Os12g41715,
LOC_Os12g41920, LOC_Os12g41990, LOC_Os12g42090, LOC_Os12g42230, LOC_Os12g42550, LOC_Os12g42560, LOC_Os12g42570, LOC_Os12g42580, LOC_Os12g42600, LOC_Os12g42650, LOC_Os12g42660, LOC_Os12g42840, LOC_Os12g42850, LOC_Os12g43060, LOC_Os12g43150, LOC_Os12g43680, LOC_Os12g43720, LOC_Os12g43790, LOC_Os12g43930, LPR1, NINJA1, NINJA4, PP2C68, RPL7A-1

Regulon: LOC_Os06g12230 targets
